MapMan bin: Cellular respiration
Species: Miscanthus sinensis
Database: MapMan bin assignment (PLAZA 5.0)
Identifier: 2
Child terms with annotated genes: Cellular respiration > glycolysis (66); Cellular respiration > pyruvate oxidation (20); Cellular respiration > tricarboxylic acid cycle (66); Cellular respiration > oxidative phosphorylation (227)

Cellular respiration > glycolysis (66):
- Misin01G364600
- Misin01G368300
- Misin02G029100
- Misin02G342900
- Misin02G357900
- Misin03G004300
- Misin03G007200
- Misin03G134400
- Misin03G226200
- Misin04G155800
- Misin04G247400
- Misin05G036600
- Misin05G072000
- Misin05G128600
- Misin05G270600
- Misin05G342700
- Misin05G370300
- Misin06G027600
- Misin06G078400
- Misin06G111400
- Misin06G258200
- Misin06G319000
- Misin06G362400
- Misin07G054300
- Misin07G119000
- Misin07G132600
- Misin07G132900
- Misin07G186600
- Misin07G299800
- Misin07G329500
- Misin07G394100
- Misin07G466300
- Misin08G055000
- Misin08G129100
- Misin08G136000
- Misin08G191100
- Misin08G261400
- Misin08G278500
- Misin11G028400
- Misin11G253000
- Misin12G033200
- Misin12G275300
- Misin13G011300
- Misin13G058900
- Misin13G061000
- Misin13G083500
- Misin13G116800
- Misin16G046600
- Misin16G078900
- Misin16G093200
- Misin16G205600
- Misin17G055100
- Misin17G086300
- Misin17G096100
- Misin17G208100
- Misin18G004300
- Misin18G044600
- Misin18G110100
- Misin18G130600
- Misin18G264800
- Misin19G040600
- Misin19G122000
- Misin19G137500
- Misin19G180500
- Misin19G224300
- MisinT234300

Cellular respiration > pyruvate oxidation (20):
Misin17G068000 Misin05G146600 Misin03G340200 Misin03G221000 Misin08G078700 Misin16G077600 Misin06G135600 Misin13G167500 Misin07G264600 Misin18G109800 Misin07G486500 Misin04G242700 Misin02G334200 Misin07G094000 Misin19G122500 Misin04G372600 Misin01G039600 Misin08G277900 Misin01G341800 Misin02G025200

Cellular respiration > tricarboxylic acid cycle (66):
- Misin06G409600
- Misin12G014300
- Misin12G000900
- Misin02G049800
- Misin03G314200
- MisinT356400
- Misin09G138900
- MisinT256600
- Misin13G008400
- Misin12G119600
- Misin18G283200
- Misin16G242900
- Misin01G358300
- Misin08G204900
- Misin11G114900
- Misin17G250400
- Misin02G480600
- Misin18G048100
- Misin05G146600
- Misin13G016100
- Misin02G339600
- Misin11G013100
- Misin12G196100
- Misin11G055100
- Misin16G077600
- MisinT512700
- Misin07G188600
- Misin12G060200
- Misin01G121500
- Misin03G277700
- Misin04G292200
- Misin05G127400
- Misin11G189100
- Misin07G214300
- Misin04G332500
- Misin18G048200
- Misin08G094500
- Misin02G184000
- Misin17G120200
- Misin01G184700
- Misin01G491200
- Misin16G120800
- Misin06G135600
- Misin07G410400
- Misin19G279700
- Misin11G000200
- Misin04G042600
- Misin06G307900
- Misin11G051000
- Misin03G159000
- Misin19G030100
- Misin12G058300
- Misin10G117400
- Misin02G171900
- Misin02G110200
- Misin19G047100
- Misin18G031600
- Misin18G005800
- Misin07G074000
- Misin19G017300
- Misin01G193200
- Misin03G269800
- Misin04G042700
- Misin06G110700
- Misin17G068000
- Misin07G125400

Cellular respiration > oxidative phosphorylation (227):
Misin01G023500, Misin01G039900, Misin01G072700, Misin01G073600, Misin01G102700, Misin01G105800, Misin01G123100, Misin01G249800, Misin01G262200, Misin01G268100, Misin01G287500, Misin01G292200, Misin01G304000, Misin01G328200, Misin01G375500, Misin01G384700, Misin01G438100, Misin01G439500, Misin01G447500, Misin01G455000, Misin01G491500, Misin01G497300, Misin01G500400, Misin01G511400, Misin02G025800,
Misin02G052000, Misin02G052400, Misin02G090200, Misin02G093500, Misin02G111200, Misin02G258100, Misin02G261200, Misin02G277100, Misin02G293500, Misin02G321200, Misin02G365000, Misin02G378800, Misin02G382300, Misin02G389900, Misin02G429000, Misin02G430800, Misin02G443200, Misin02G447400, Misin02G476000, Misin02G488600, Misin02G500000, Misin03G002500, Misin03G061900, Misin03G107300, Misin03G153700,
Misin03G176300, Misin03G261100, Misin03G270100, Misin03G307700, Misin03G324600, Misin03G346500, Misin03G348300, Misin04G076700, Misin04G119400, Misin04G143200, Misin04G171900, Misin04G187500, Misin04G278500, Misin04G291100, Misin04G292500, Misin04G322900, Misin04G326300, Misin04G326500, Misin04G326600, Misin04G337600, Misin04G360600, Misin04G368000, Misin04G375400, Misin04G395800, Misin05G036700,
Misin05G156500, Misin05G187500, Misin05G193400, Misin05G195200, Misin05G212100, Misin05G246500, Misin05G253600, Misin05G253700, Misin05G258600, Misin05G261800, Misin05G265400, Misin05G279800, Misin05G293200, Misin05G299000, Misin05G364200, Misin05G383600, Misin06G116000, Misin06G148900, Misin06G179800, Misin06G190800, Misin06G224200, Misin06G232700, Misin06G232800, Misin06G238600, Misin06G239900,
Misin06G244500, Misin06G271000, Misin06G281200, Misin06G310700, Misin06G387900, Misin07G116300, Misin07G117100, Misin07G162800, Misin07G219700, Misin07G268000, Misin07G268800, Misin07G280600, Misin07G305700, Misin07G307600, Misin07G333800, Misin07G360900, Misin07G367600, Misin07G373500, Misin07G406400, Misin07G456800, Misin07G463000, Misin07G534700, Misin07G541500, Misin08G045300, Misin08G109800,
Misin08G115400, Misin08G127800, Misin08G127900, Misin08G146400, Misin08G147800, Misin08G157900, Misin08G170000, Misin08G196700, Misin08G252700, Misin08G259100, Misin08G308100, Misin08G326500, Misin09G012300, Misin09G032000, Misin09G136400, Misin10G031600, Misin10G069900, Misin10G203000, Misin11G000300, Misin11G018400, Misin11G058400, Misin11G175100, Misin11G175200, Misin11G175300, Misin12G001000,
Misin12G046000, Misin12G052000, Misin12G062900, Misin12G109200, Misin12G222700, Misin12G222800, Misin12G222900, Misin12G233300, Misin12G233600, Misin13G027700, Misin13G033600, Misin13G111200, Misin13G139100, Misin13G150000, Misin13G150900, Misin13G193000, Misin14G126400, Misin15G070600, Misin15G135500, Misin16G004900, Misin16G068000, Misin16G070700, Misin16G073400, Misin16G144000, Misin16G195900,
Misin16G205700, Misin16G210800, Misin16G211000, Misin16G211100, Misin16G213800, Misin16G217600, Misin16G236000, Misin16G256800, Misin17G004400, Misin17G022800, Misin17G034400, Misin17G039400, Misin17G073000, Misin17G074400, Misin17G081100, Misin17G128500, Misin17G146100, Misin17G196000, Misin17G208200, Misin17G213600, Misin17G215500, Misin17G219000, Misin17G228400, Misin17G232500, Misin17G236800,
Misin17G237000, Misin17G260900, Misin18G033700, Misin18G078200, Misin18G093000, Misin18G235800, Misin18G265300, Misin19G030900, Misin19G062200, Misin19G091500, Misin19G223200, Misin19G266800, MisinT001700, MisinT002800, MisinT051400, MisinT053400, MisinT059600, MisinT183700, MisinT227200, MisinT295300, MisinT320100, MisinT330100, MisinT495100, MisinT523900, MisinT525900,
MisinT570500, MisinT587000
